# Cellular respiration > oxidative phosphorylation > ATP synthase complex > assembly > chaperone (ATP11)

Organism: Solanum lycopersicum
Source: MapMan bin assignment (MapMan store resource 539)

Genes assigned to this bin (1):
- Solyc02g031770

Identifier: 2.4.6.3.2
Parent bin: Cellular respiration > oxidative phosphorylation > ATP synthase complex > assembly
